Valine, leucine, and isoleucine metabolism in Leifsonia xyli SE134
Subsystem of EMBL GEMs Leifsonia xyli SE134, a genome-scale metabolic model of Leifsonia xyli SE134. It holds 20 reactions and 13 genes.
The model file names no subsystems; reactions are grouped by the subsystem or pathway that their identifiers have in BiGG, VMH, KEGG or MetaCyc, so a group may be only a fragment of its pathway.

- H2O + (S)-3-Hydroxyisobutyryl-CoA => Coenzyme A + H+ + 3-Hydroxy-2-methylpropanoate in the cytosol. 3-hydroxyisobutyryl-CoA hydrolase (EC 3.1.2.4), no gene assigned.
- Nicotinamide adenine dinucleotide + 3-Hydroxy-2-methylpropanoate => H+ + Nicotinamide adenine dinucleotide - reduced + (S)-Methylmalonate semialdehyde in the cytosol. 3-hydroxyisobutyrate dehydrogenase (EC 1.1.1.35), no gene assigned.
- H+ + 2 Pyruvate => (S)-2-Acetolactate + CO2 in the cytosol. Acetolactate synthase (EC 2.2.1.6), encoded by WP_064108652.1 and WP_064108653.1.
- (R)-2,3-Dihydroxy-3-methylbutanoate + Nicotinamide adenine dinucleotide phosphate <=> (S)-2-Acetolactate + H+ + Nicotinamide adenine dinucleotide phosphate - reduced in the cytosol. Ketol-acid reductoisomerase (2,3-dihydroxy-3-methylbutanoate) (EC 1.1.1.86), encoded by WP_064108654.1.
- O2 + 2 Isobutyryl-CoA => 2 H2O + 2 2-Methylprop-2-enoyl-CoA in the cytosol. Acyl CoA dehydrogenase  isobutyryl CoA (EC 1.3.99.2), encoded by WP_064111745.1.
- (R)-2,3-Dihydroxy-3-methylbutanoate => 3-Methyl-2-oxobutanoate + H2O in the cytosol. Dihydroxy-acid dehydratase (2,3-dihydroxy-3-methylbutanoate) (EC 4.2.1.9), encoded by WP_064108651.1.
- 3-Methyl-2-oxobutanoate + Acetyl-CoA + H2O => 3-Carboxy-3-hydroxy-4-methylpentanoate + Coenzyme A + H+ in the cytosol. 2-isopropylmalate synthase (EC 2.3.3.13), encoded by WP_064109058.1.
- 2-Isopropylmaleate + H2O <=> 3-Carboxy-3-hydroxy-4-methylpentanoate in the cytosol. 2-isopropylmalate hydratase (EC 4.2.1.33), encoded by WP_064108717.1 and WP_064108718.1.
- H2O + Nicotinamide adenine dinucleotide + L-Valine <=> 3-Methyl-2-oxobutanoate + H+ + Nicotinamide adenine dinucleotide - reduced + Ammonium in the cytosol. Valine dehydrogenase (EC 1.4.1.23, 1.4.1.9), encoded by WP_064109726.1.
- 2-Oxoglutarate + L-Valine <=> 3-Methyl-2-oxobutanoate + L-Glutamate in the cytosol. Valine transaminase (EC 2.6.1.6), encoded by WP_064108661.1 or WP_064109089.1.
- 2-Oxoglutarate + L-Isoleucine <=> (S)-3-Methyl-2-oxopentanoate + L-Glutamate in the cytosol. Isoleucine transaminase (EC 2.6.1.42), encoded by WP_064108661.1 or WP_064109089.1.
- 2-Oxoglutarate + L-Leucine <=> 4-Methyl-2-oxopentanoate + L-Glutamate in the cytosol. Leucine transaminase (EC 2.6.1.67), encoded by WP_064108661.1.
- 4-Methyl-2-oxopentanoate + L-Glutamate => 2-Oxoglutarate + L-Leucine in the cytosol. Leucine transaminase (irreversible) (EC 2.6.1.67), encoded by WP_064109089.1.
- H2O + L-Leucine + Nicotinamide adenine dinucleotide <=> 4-Methyl-2-oxopentanoate + H+ + Nicotinamide adenine dinucleotide - reduced + Ammonium in the cytosol. L leucine dehydrogenase (EC 1.4.1.9), encoded by WP_064109726.1.
- 3-Carboxy-2-hydroxy-4-methylpentanoate + Nicotinamide adenine dinucleotide => 3-Carboxy-4-methyl-2-oxopentanoate + H+ + Nicotinamide adenine dinucleotide - reduced in the cytosol. 3-isopropylmalate dehydrogenase (EC 1.1.1.85), encoded by WP_064108660.1.
- 3-Carboxy-4-methyl-2-oxopentanoate + H+ => 4-Methyl-2-oxopentanoate + CO2 in the cytosol. 2-Oxo-4-methyl-3-carboxypentanoate decarboxylation (EC 1.1.1.85), spontaneous (no gene).
- 3-Carboxy-2-hydroxy-4-methylpentanoate <=> 2-Isopropylmaleate + H2O in the cytosol. 3-isopropylmalate dehydratase (EC 4.2.1.33), encoded by WP_064108717.1 and WP_064108718.1.
- L-Threonine => 2-Oxobutanoate + Ammonium in the cytosol. L-threonine deaminase (EC 4.3.1.19), encoded by WP_064109474.1.
- 2-Oxobutanoate + H+ + Pyruvate => (S)-2-Aceto-2-hydroxybutanoate + CO2 in the cytosol. 2-aceto-2-hydroxybutanoate synthase (EC 2.2.1.6), no gene assigned.
- (S)-2-Aceto-2-hydroxybutanoate + H+ + Nicotinamide adenine dinucleotide phosphate - reduced <=> (R)-2,3-Dihydroxy-3-methylpentanoate + Nicotinamide adenine dinucleotide phosphate in the cytosol. Ketol-acid reductoisomerase (2-Acetolactate) (EC 1.1.1.86), encoded by WP_064108654.1.